A KEGG organism pathway
Organism: Rhodovastum atsumiense (Prokaryotes > Bacteria > Alphaproteobacteria > Rhodovastum)
Projected from a reference pathway through KEGG orthologs, so not all of it need apply to this organism.

Reactions:
(5S,6S)-6-Amino-5-hydroxycyclohexa-1,3-diene-1-carboxylate <=> (1R,6S)-6-Amino-5-oxocyclohex-2-ene-1-carboxylate (R09707, EC 5.3.3.17). Catalysed by trans-2,3-dihydro-3-hydroxyanthranilate isomerase: RHOA_0802.
Chorismate => Anthranilate. Chorismate + L-Glutamine <=> Anthranilate + Pyruvate + L-Glutamate (R00986, EC 4.1.3.27). Catalysed by anthranilate synthase component I: trpE (RHOA_1199); anthranilate synthase component II: pabA (RHOA_1201).

Name of this pathway: Phenazine biosynthesis - Rhodovastum atsumiense
KEGG pathway rap00405
Class: Metabolism > Biosynthesis of other secondary metabolites
